Exopolysaccharide biosynthesis - Blochmannia endosymbiont of Colobopsis nipponica
KEGG pathway bec00543
Organism: Blochmannia endosymbiont of Colobopsis nipponica (Prokaryotes > Bacteria > Enterobacteria > Blochmanniella)
The steps and any description are KEGG's general ones. This genome's genes are matched to them by orthology.
Class: Metabolism > Glycan biosynthesis and metabolism

[Genes]
  cysE (GN160_02385): serine O-acetyltransferase [K00640; EC 2.3.1.30]
